Chorismate biosynthesis in Pseudomonas thivervalensis

Class: Metabolic intermediate biosynthesis. Proteins placed by automatic annotation (unreviewed entries).

Sub-pathway: chorismate from D-erythrose 4-phosphate and phosphoenolpyruvate
Step 1 of 7: 3-deoxy-7-phosphoheptulonate synthase (EC 2.5.1.54). Genes: CEQ51_08590 (A0A2Z4ZA95), CEQ51_11165 (A0A2Z4ZAP6)
  D-erythrose 4-phosphate + phosphoenolpyruvate + H2O = 7-phospho-2-dehydro-3-deoxy-D-arabino-heptonate + phosphate [RHEA:14717]
Step 2 of 7: 3-dehydroquinate synthase (EC 4.2.3.4). Genes: aroB (CEQ51_18055, A0A176NNC2)
  7-phospho-2-dehydro-3-deoxy-D-arabino-heptonate = 3-dehydroquinate + phosphate [RHEA:21968]
Step 3 of 7: 3-dehydroquinate dehydratase (EC 4.2.1.10). Genes: aroQ (CEQ51_24150, A0A176NMJ7), aroQ (CEQ51_16905, A0A2Z4ZCT5)
  3-dehydroquinate = 3-dehydroshikimate + H2O [RHEA:21096]
Step 4 of 7: shikimate dehydrogenase (NADP(+)) (EC 1.1.1.25). Genes: aroE (CEQ51_24155, A0A176NMC4), aroE (CEQ51_28905, A0A2Z5A1G1)
  shikimate + NADP(+) = 3-dehydroshikimate + NADPH + H(+) [RHEA:17737]
Step 5 of 7: shikimate kinase (EC 2.7.1.71). Genes: aroK (CEQ51_18060, A0A176NN12)
  shikimate + ATP = 3-phosphoshikimate + ADP + H(+) [RHEA:13121]
Step 6 of 7: 3-phosphoshikimate 1-carboxyvinyltransferase (EC 2.5.1.19). Genes: aroA (CEQ51_11450, A0A2Z4ZAK4)
  3-phosphoshikimate + phosphoenolpyruvate = 5-O-(1-carboxyvinyl)-3-phosphoshikimate + phosphate [RHEA:21256]
Step 7 of 7: chorismate synthase (EC 4.2.3.5). Genes: aroC (CEQ51_20725, A0A176NSY4)
  5-O-(1-carboxyvinyl)-3-phosphoshikimate = chorismate + phosphate [RHEA:21020]
